Regulon: Solyc03g113760.2 targets
Species: Solanum lycopersicum
Database: PlantRegMap
Method: promoter motif matches that lie in conserved elements or pass the FunTFBS conservation filter

Targets with a functional binding site (FunTFBS) (101):
ccs52A DNApolalpha FKBP15-2 pcna RBR1 RPA32a Solyc00g009050.1 Solyc01g006140.2 Solyc01g006210.2 Solyc01g007160.2 Solyc01g020120.1 Solyc01g067390.2 Solyc01g079500.2 Solyc01g079520.2 Solyc01g090000.1 Solyc01g094820.2 Solyc01g096680.2 Solyc01g100030.2 Solyc01g102810.2 Solyc01g105520.2 Solyc01g110130.2 Solyc01g111550.2 Solyc01g111590.2 Solyc02g038660.1 Solyc02g062200.1
Solyc02g062780.2 Solyc02g069070.2 Solyc02g070780.2 Solyc02g071530.1 Solyc02g082180.2 Solyc02g082700.2 Solyc02g083690.2 Solyc02g084000.2 Solyc02g085390.2 Solyc02g086470.2 Solyc02g087800.2 Solyc02g087980.2 Solyc02g093420.2 Solyc03g033720.2 Solyc03g063090.1 Solyc03g082430.1 Solyc03g083590.2 Solyc03g098250.2 Solyc03g114520.2 Solyc03g115050.2 Solyc03g118700.2 Solyc03g119070.2 Solyc03g120200.1 Solyc04g008600.2 Solyc04g012060.2
Solyc04g040110.2 Solyc04g045530.2 Solyc05g007450.2 Solyc05g007750.2 Solyc05g012060.2 Solyc05g014410.1 Solyc05g015330.1 Solyc06g051300.2 Solyc06g054560.2 Solyc06g060380.2 Solyc06g062310.2 Solyc06g065620.1 Solyc06g069230.2 Solyc06g074860.1 Solyc07g006050.1 Solyc07g054000.2 Solyc07g054010.1 Solyc07g062100.2 Solyc08g042010.2 Solyc08g044390.1 Solyc08g061520.2 Solyc08g068050.2 Solyc08g069010.2 Solyc08g076060.2 Solyc08g077360.2
Solyc08g077950.1 Solyc08g081150.2 Solyc08g082200.2 Solyc08g082320.2 Solyc08g082490.1 Solyc08g082720.2 Solyc09g007330.2 Solyc09g042760.1 Solyc09g057680.2 Solyc09g064280.2 Solyc09g074890.1 Solyc09g074980.2 Solyc09g082310.1 Solyc09g091580.2 Solyc10g007400.2 Solyc10g018540.1 Solyc10g054930.1 Solyc10g079090.1 Solyc10g079510.1 Solyc10g080490.1 Solyc11g005420.1 Solyc11g067110.1 Solyc11g069440.1 Solyc12g015660.1 Solyc12g042910.1
Solyc12g056490.1

Targets with a motif in a conserved element (188):
ABCG11, CHS1, eIF(iso)4E, JAZ2, mdh, Solyc00g013160.1, Solyc00g013170.1, Solyc00g036530.1, Solyc01g017120.1, Solyc01g017130.1, Solyc01g020340.1, Solyc01g057220.2, Solyc01g057510.1, Solyc01g057520.2, Solyc01g065590.1, Solyc01g065620.1, Solyc01g065630.1, Solyc01g065640.1, Solyc01g066610.2, Solyc01g067790.2, Solyc01g073920.2, Solyc01g074010.2, Solyc01g080460.2, Solyc01g087720.2, Solyc01g088780.2,
Solyc01g090070.1, Solyc01g090110.1, Solyc01g090680.2, Solyc01g091930.2, Solyc01g091940.2, Solyc01g094340.2, Solyc01g094760.2, Solyc01g094800.2, Solyc01g096220.2, Solyc01g096230.2, Solyc01g097070.2, Solyc01g097670.2, Solyc01g098670.1, Solyc01g099440.2, Solyc01g105020.2, Solyc01g105690.2, Solyc01g109700.2, Solyc01g109840.2, Solyc02g014190.2, Solyc02g014460.2, Solyc02g062100.2, Solyc02g067670.2, Solyc02g068110.2, Solyc02g069870.1, Solyc02g070810.2,
Solyc02g080550.1, Solyc02g082160.1, Solyc02g082270.2, Solyc02g083580.2, Solyc02g083840.1, Solyc02g084010.1, Solyc02g086450.1, Solyc02g087420.1, Solyc02g090260.1, Solyc02g091660.2, Solyc02g092610.2, Solyc02g094160.1, Solyc02g094520.2, Solyc03g005310.2, Solyc03g006280.2, Solyc03g007800.2, Solyc03g013280.1, Solyc03g013390.1, Solyc03g025460.2, Solyc03g025820.1, Solyc03g082860.2, Solyc03g083270.2, Solyc03g093210.2, Solyc03g095210.1, Solyc03g097700.2,
Solyc03g113090.2, Solyc03g113900.2, Solyc03g114690.2, Solyc03g115790.1, Solyc03g115800.1, Solyc03g117960.2, Solyc03g118240.2, Solyc03g121420.2, Solyc03g123820.1, Solyc04g008090.2, Solyc04g051350.2, Solyc04g051440.1, Solyc04g051700.2, Solyc04g054830.2, Solyc04g054900.2, Solyc04g063370.1, Solyc04g076570.2, Solyc04g076820.1, Solyc04g077460.2, Solyc04g079570.1, Solyc04g079690.2, Solyc04g080220.2, Solyc04g080280.2, Solyc05g005160.2, Solyc05g009520.1,
Solyc05g014130.2, Solyc05g014540.2, Solyc05g023970.1, Solyc05g024040.1, Solyc05g045840.1, Solyc05g050950.2, Solyc05g051680.2, Solyc05g052170.2, Solyc05g054080.2, Solyc05g055690.1, Solyc06g008510.2, Solyc06g048710.1, Solyc06g049100.2, Solyc06g050180.1, Solyc06g060350.2, Solyc06g065380.2, Solyc06g066670.2, Solyc06g069150.1, Solyc06g071560.2, Solyc06g072660.2, Solyc06g082850.2, Solyc06g084080.2, Solyc07g005020.2, Solyc07g006020.2, Solyc07g007920.1,
Solyc07g008030.1, Solyc07g021210.1, Solyc07g026700.1, Solyc07g040980.2, Solyc07g045170.2, Solyc07g048100.1, Solyc07g052210.2, Solyc07g053950.1, Solyc07g054390.1, Solyc07g054400.1, Solyc07g054810.1, Solyc07g056030.2, Solyc07g056320.2, Solyc07g065000.2, Solyc08g005410.2, Solyc08g008250.1, Solyc08g008580.2, Solyc08g013940.2, Solyc08g067150.2, Solyc08g069190.1, Solyc08g077990.2, Solyc08g078550.1, Solyc08g079670.2, Solyc08g082150.1, Solyc09g007310.2,
Solyc09g013160.2, Solyc09g015930.2, Solyc09g064500.2, Solyc09g064810.2, Solyc09g090120.2, Solyc09g090340.1, Solyc09g091650.2, Solyc09g092510.2, Solyc10g005720.1, Solyc10g009330.2, Solyc10g012170.2, Solyc10g081250.1, Solyc10g084780.1, Solyc10g084790.1, Solyc11g005690.1, Solyc11g005800.1, Solyc11g010440.1, Solyc11g011860.1, Solyc11g038340.1, Solyc11g040120.1, Solyc11g045020.1, Solyc11g062040.1, Solyc11g062050.1, Solyc11g066340.1, Solyc11g066370.1,
Solyc11g066790.1, Solyc11g068480.1, Solyc11g071370.1, Solyc11g071490.1, Solyc12g009820.1, Solyc12g010510.1, Solyc12g010530.1, Solyc12g014540.1, Solyc12g033070.1, Solyc12g035650.1, Solyc12g042340.1, Solyc12g062570.1, Solyc12g099910.1
